Biotin metabolism - Franconibacter pulveris
KEGG pathway fpul00780
Organism: Franconibacter pulveris (Prokaryotes > Bacteria > Enterobacteria > Franconibacter)
Projected from a reference pathway through KEGG orthologs, so not all of it need apply to this organism.
Class: Metabolism > Metabolism of cofactors and vitamins

Biotin (vitamin H or vitamin B7) is the essential cofactor of biotin-dependent carboxylases, such as pyruvate carboxylase and acetyl-CoA carboxylase. Mammals cannot synthesize biotin, while in bacteria, fungi, and plants it is synthesized from pimelate thioester through different pathways. In E. coli and many organisms, pimelate thioester is derived from malonyl-ACP. The pathway starts with the methylation to malonyl-ACP methyl ester, followed by the fatty acid chain elongation cycle to form pimeloyl-ACP methyl ester, which is then demethylated to form pimeloyl-ACP. Pimeloyl-ACP is converted to biotin through the final four steps in the biotin bicyclic ring assembly, which are conserved among biotin-producing organisms. In B. subtilis, biotin is derived from pimeloyl-ACP formed by oxidative cleavage of long-chain acyl-ACPs. Some bacteria synthesize biotin from pimeloyl-CoA derived from pimelate. Biotin is covalently attached to biotin-dependent carboxylase by biotin protein ligase, also known as holocarboxylase synthase in mammals, to form an active holocarboxylase. After degradation of the biotinylated carboxylase into biocytin, it is further degraded by biotinidase to release free biotin, which is recycled in holocarboxylase synthesis. Biotin is catabolized by beta-oxidation of the valeric acid side chain or oxidation of sulfur in the heterocyclic ring.

## Pimeloyl-ACP biosynthesis, BioC-BioH pathway, malonyl-ACP => pimeloyl-ACP (module M00572, complete in this genome)
1. Malonyl-[acyl-carrier protein] => Malonyl-[acp] methyl ester. S-Adenosyl-L-methionine + Malonyl-[acyl-carrier protein] <=> S-Adenosyl-L-homocysteine + Malonyl-[acp] methyl ester (R09543, EC 2.1.1.197). Catalysed by malonyl-CoA O-methyltransferase: bioC (ACBV55_06560).
2. Malonyl-[acp] methyl ester => 3-Ketoglutaryl-[acp] methyl ester. Malonyl-[acp] methyl ester + Malonyl-[acyl-carrier protein] <=> 3-Ketoglutaryl-[acp] methyl ester + CO2 + Acyl-carrier protein (R10115, EC 2.3.1.179, 2.3.1.41). Catalysed by 3-oxoacyl-[acyl-carrier-protein] synthase I: fabB (ACBV55_16200); 3-oxoacyl-[acyl-carrier-protein] synthase II: fabF (ACBV55_07985).
3. 3-Ketoglutaryl-[acp] methyl ester => 3-Hydroxyglutaryl-[acp] methyl ester. 3-Ketoglutaryl-[acp] methyl ester + NADPH + H+ <=> 3-Hydroxyglutaryl-[acp] methyl ester + NADP+ (R10116, EC 1.1.1.100). Catalysed by 3-oxoacyl-[acyl-carrier protein] reductase: fabG (ACBV55_07975), ACBV55_11730, fabG (ACBV55_19405).
4. 3-Hydroxyglutaryl-[acp] methyl ester => Enoylglutaryl-[acp] methyl ester. 3-Hydroxyglutaryl-[acp] methyl ester <=> Enoylglutaryl-[acp] methyl ester + H2O (R10117, EC 4.2.1.59). Catalysed by 3-hydroxyacyl-[acyl-carrier-protein] dehydratase: fabZ (ACBV55_03845).
5. Enoylglutaryl-[acp] methyl ester => Glutaryl-[acp] methyl ester. Enoylglutaryl-[acp] methyl ester + NADPH + H+ <=> Glutaryl-[acp] methyl ester + NADP+ (R10118, EC 1.3.1.10). Catalysed by enoyl-[acyl-carrier protein] reductase I: fabI (ACBV55_10065).
6. Glutaryl-[acp] methyl ester => 3-Ketopimeloyl-[acp] methyl ester. Glutaryl-[acp] methyl ester + Malonyl-[acyl-carrier protein] <=> 3-Ketopimeloyl-[acp] methyl ester + CO2 + Acyl-carrier protein (R10119, EC 2.3.1.179, 2.3.1.41). Catalysed by 3-oxoacyl-[acyl-carrier-protein] synthase I: fabB; 3-oxoacyl-[acyl-carrier-protein] synthase II: fabF.
7. 3-Ketopimeloyl-[acp] methyl ester => 3-Hydroxypimeloyl-[acp] methyl ester. 3-Ketopimeloyl-[acp] methyl ester + NADPH + H+ <=> 3-Hydroxypimeloyl-[acp] methyl ester + NADP+ (R10120, EC 1.1.1.100). Catalysed by 3-oxoacyl-[acyl-carrier protein] reductase: fabG, ACBV55_11730.
8. 3-Hydroxypimeloyl-[acp] methyl ester => Enoylpimeloyl-[acp] methyl ester. 3-Hydroxypimeloyl-[acp] methyl ester <=> Enoylpimeloyl-[acp] methyl ester + H2O (R10121, EC 4.2.1.59). Catalysed by 3-hydroxyacyl-[acyl-carrier-protein] dehydratase: fabZ.
9. Enoylpimeloyl-[acp] methyl ester => Pimeloyl-[acyl-carrier protein] methyl ester. Enoylpimeloyl-[acp] methyl ester + NADPH + H+ <=> Pimeloyl-[acyl-carrier protein] methyl ester + NADP+ (R10122, EC 1.3.1.10). Catalysed by enoyl-[acyl-carrier protein] reductase I: fabI.
10. Pimeloyl-[acyl-carrier protein] methyl ester => Pimeloyl-[acyl-carrier protein]. Pimeloyl-[acyl-carrier protein] methyl ester + H2O <=> Pimeloyl-[acyl-carrier protein] + Methanol (R09725, EC 3.1.1.85). Catalysed by pimeloyl-[acyl-carrier protein] methyl ester esterase: bioH (ACBV55_21225).

## Biotin biosynthesis, pimeloyl-ACP/CoA => biotin (module M00123, complete in this genome)
1. Pimeloyl-[acyl-carrier protein] => 8-Amino-7-oxononanoate. Pimeloyl-[acyl-carrier protein] + L-Alanine <=> 8-Amino-7-oxononanoate + Acyl-carrier protein + CO2 (R10124, EC 2.3.1.47). Catalysed by 8-amino-7-oxononanoate synthase: bioF (ACBV55_06555).
2. New starting compound: Pimeloyl-CoA => 8-Amino-7-oxononanoate. Pimeloyl-CoA + L-Alanine <=> 8-Amino-7-oxononanoate + CoA + CO2 (R03210, EC 2.3.1.47). Catalysed by 8-amino-7-oxononanoate synthase: bioF.
3. 8-Amino-7-oxononanoate => 7,8-Diaminononanoate. S-Adenosyl-L-methionine + 8-Amino-7-oxononanoate <=> S-Adenosyl-4-methylthio-2-oxobutanoate + 7,8-Diaminononanoate (R03231, EC 2.6.1.62). Catalysed by adenosylmethionine---8-amino-7-oxononanoate aminotransferase: bioA (ACBV55_06545).
4. 7,8-Diaminononanoate => Dethiobiotin. ATP + 7,8-Diaminononanoate + CO2 <=> ADP + Orthophosphate + Dethiobiotin (R03182, EC 6.3.3.3). Catalysed by dethiobiotin synthetase: bioD (ACBV55_06565), bioD (ACBV55_11700).
5. Dethiobiotin => Biotin. Dethiobiotin + Sulfur donor + 2 S-Adenosyl-L-methionine + 2 e- + 2 H+ <=> Biotin + 2 L-Methionine + 2 5'-Deoxyadenosine (R01078, EC 2.8.1.6). Catalysed by biotin synthase: bioB (ACBV55_06550).

## Further reactions
- 8-Amino-7-(carboxyamino)nonanoate => Dethiobiotin. 8-Amino-7-(carboxyamino)nonanoate + ATP <=> Dethiobiotin + ADP + Orthophosphate (R12934, EC 6.3.3.3). Catalysed by dethiobiotin synthetase: bioD.
- Biotin => Biotinyl-5'-AMP. ATP + Biotin <=> Diphosphate + Biotinyl-5'-AMP (R01074, EC 6.3.4.15). Catalysed by BirA family transcriptional regulator, biotin operon repressor / biotin---[acetyl-CoA-carboxylase] ligase: birA (ACBV55_01085).
- Biotinyl-5'-AMP => Holo-[carboxylase]. Biotinyl-5'-AMP + Apo-[carboxylase] <=> AMP + Holo-[carboxylase] (R05145, EC 6.3.4.15). Catalysed by BirA family transcriptional regulator, biotin operon repressor / biotin---[acetyl-CoA-carboxylase] ligase: birA.
- Biotin sulfoxide => Biotin. Biotin sulfoxide + NADPH + H+ <=> Biotin + NADP+ + H2O (R10127, EC 1.-.-.-). Catalysed by biotin/methionine sulfoxide reductase: ACBV55_12225, ACBV55_21805.

## Modules complete in this genome
- Biotin biosynthesis, pimeloyl-ACP/CoA => biotin (M00123)
- Pimeloyl-ACP biosynthesis, BioC-BioH pathway, malonyl-ACP => pimeloyl-ACP (M00572)
